Organism: Pseudomonas cavernae. Proteins placed by automatic annotation (unreviewed entries).

Sub-pathway: L-valine from pyruvate
Step 1 of 4: acetolactate synthase (EC 2.2.1.6). Genes: D3880_04490 (A0A385YXM2), D3880_04495 (A0A385YY80)
  2 pyruvate + H(+) = (2S)-2-acetolactate + CO2 [RHEA:25249]
Step 2 of 4: ketol-acid reductoisomerase (NADP(+)) (EC 1.1.1.86); ketol-acid reductoisomerase [NAD(P)(+)] (EC 1.1.1.383). Genes: ilvC (D3880_04500, A0A385Z0F1)
  (2R)-2,3-dihydroxy-3-methylbutanoate + NADP(+) = (2S)-2-acetolactate + NADPH + H(+) [RHEA:22068]
  (2R,3R)-2,3-dihydroxy-3-methylpentanoate + NADP(+) = (S)-2-ethyl-2-hydroxy-3-oxobutanoate + NADPH + H(+) [RHEA:13493]
Step 3 of 4: dihydroxy-acid dehydratase (EC 4.2.1.9). Genes: ilvD (D3880_01240, A0A385YZT2)
  (2R)-2,3-dihydroxy-3-methylbutanoate = 3-methyl-2-oxobutanoate + H2O [RHEA:24809]
  (2R,3R)-2,3-dihydroxy-3-methylpentanoate = (S)-3-methyl-2-oxopentanoate + H2O [RHEA:27694]
Step 3 of 4: dihydroxy-acid dehydratase (EC 4.2.1.9). Genes: ilvD (D3880_11925, A0A385Z5U5)
  (2R,3R)-2,3-dihydroxy-3-methylpentanoate = (S)-3-methyl-2-oxopentanoate + H2O [RHEA:27694]
  (2R)-2,3-dihydroxy-3-methylbutanoate = 3-methyl-2-oxobutanoate + H2O [RHEA:24809]
Step 4 of 4: branched-chain-amino-acid transaminase (EC 2.6.1.42). Genes: ilvE (D3880_20260, A0A385Z5N4)
  L-isoleucine + 2-oxoglutarate = (S)-3-methyl-2-oxopentanoate + L-glutamate [RHEA:24801]
  L-leucine + 2-oxoglutarate = 4-methyl-2-oxopentanoate + L-glutamate [RHEA:18321]
  L-valine + 2-oxoglutarate = 3-methyl-2-oxobutanoate + L-glutamate [RHEA:24813]

Pathway: L-valine biosynthesis (amino-acid biosynthesis) in Pseudomonas cavernae.
